Organism: Saitozyma podzolica. Proteins placed by automatic annotation (unreviewed entries).

Other members. Genes: EHS25_006112 (A0A427XTM3), EHS25_005941 (A0A427XU17), EHS25_003405 (A0A427Y759), EHS25_003121 (A0A427Y7Z2), EHS25_002936 (A0A427YC08), EHS25_002997 (A0A427YC57), EHS25_009690 (A0A427YJZ7), EHS25_009299 (A0A427YLK2), RBX1 (EHS25_009351, A0A427YLP1), EHS25_008312 (A0A427YP94), HRD1 (EHS25_004090, A0A427YT83), EHS25_004662 (A0A427YUZ1)

Pathway: protein ubiquitination (protein modification) in Saitozyma podzolica.
